Organism: Zea mays
Source: MapMan bin assignment (MapMan store resource 537)

Genes assigned to this bin (4):
LOC100279871 LOC103634625 Zm00001d019992 LOC103652742

MapMan bin: Cellular respiration > tricarboxylic acid cycle > fumarase
Identifier: 2.3.7
Parent bin: Cellular respiration > tricarboxylic acid cycle
